A KEGG organism pathway
Organism: Dolichospermum flos-aquae (Prokaryotes > Bacteria > Cyanobacteriota > Dolichospermum)
Derived from the reference map by orthology, which does not show that the pathway is active here.

Reactions
* beta-Alanine => Pantothenate. ATP + (R)-Pantoate + beta-Alanine <=> AMP + Diphosphate + Pantothenate (R02473, EC 6.3.2.1). Catalysed by pantoate ligase / CMP/dCMP kinase: HGD76_12415.
* L-Aspartate => beta-Alanine. L-Aspartate <=> beta-Alanine + CO2 (R00489, EC 4.1.1.11). Catalysed by aspartate 1-decarboxylase: HGD76_17900.
* 3-Aminopropanal => beta-Alanine. 3-Aminopropanal + NAD+ + H2O <=> beta-Alanine + NADH + H+ (R00904, EC 1.2.1.3). Catalysed by aldehyde dehydrogenase (NAD+): HGD76_22405.
* 4-Aminobutyraldehyde => 4-Aminobutanoate. 4-Aminobutyraldehyde + NAD+ + H2O <=> 4-Aminobutanoate + NADH + H+ (R02549, EC 1.2.1.3). Catalysed by aldehyde dehydrogenase (NAD+): HGD76_22405.
* 1,3-Diaminopropane => 3-Aminopropanal. 1,3-Diaminopropane + Oxygen + H2O <=> 3-Aminopropanal + Ammonia + Hydrogen peroxide (R03139, EC 1.4.3.21). Catalysed by primary-amine oxidase: HGD76_23610.

The pathway described above: beta-Alanine metabolism - Dolichospermum flos-aquae
KEGG pathway dfs00410
Class: Metabolism > Metabolism of other amino acids
